Arachidonic acid metabolism in Rhinopithecus bieti
Subsystem of 61621 (GEMsforTrophicLevels), a genome-scale metabolic model of Rhinopithecus bieti. It holds 137 reactions and 102 genes.

- arachidonate + H+ + NADPH + O2 => 7-HETE + H2O + NADP+ in the cytosol. HMR_0931 (EC 1.14.14.1), encoded by CYP1B1 or CYP4X1 or CYP2B6 or CYP3A43 or CYP2E1 or LOC108536170 or CYP2C9 or CYP1A2 or CYP2J2 or CYP2U1 or CYP4F12 or CYP4B1 or CYP2S1 or ENSRBIG00000037196 or ENSRBIG00000037822 or CYP2C8 or LOC108540271 or CYP3A7 or CYP2D6 or LOC108543556 or CYP1A1 or CYP2A26P or CYP19A1.
- arachidonate + H+ + NADPH + O2 => 8-HETE + H2O + NADP+ in the cytosol. HMR_0932 (EC 1.14.14.1), encoded by CYP1B1 or CYP4X1 or CYP2B6 or CYP3A43 or CYP2E1 or LOC108536170 or CYP2C9 or CYP1A2 or CYP2J2 or CYP2U1 or CYP4F12 or CYP4B1 or CYP2S1 or ENSRBIG00000037196 or ENSRBIG00000037822 or CYP2C8 or LOC108540271 or CYP3A7 or CYP2D6 or LOC108543556 or CYP1A1 or CYP2A26P or CYP19A1.
- arachidonate + H+ + NADPH + O2 => 9-HETE + H2O + NADP+ in the cytosol. HMR_0933 (EC 1.14.14.1), encoded by CYP1B1 or CYP4X1 or CYP2B6 or CYP3A43 or CYP2E1 or LOC108536170 or CYP2C9 or CYP1A2 or CYP2J2 or CYP2U1 or CYP4F12 or CYP4B1 or CYP2S1 or ENSRBIG00000037196 or ENSRBIG00000037822 or CYP2C8 or LOC108540271 or CYP3A7 or CYP2D6 or LOC108543556 or CYP1A1 or CYP2A26P or CYP19A1.
- arachidonate + H+ + NADPH + O2 => 10-HETE + H2O + NADP+ in the cytosol. HMR_0934 (EC 1.14.14.1), encoded by CYP1B1 or CYP4X1 or CYP2B6 or CYP3A43 or CYP2E1 or LOC108536170 or CYP2C9 or CYP1A2 or CYP2J2 or CYP2U1 or CYP4F12 or CYP4B1 or CYP2S1 or ENSRBIG00000037196 or ENSRBIG00000037822 or CYP2C8 or LOC108540271 or CYP3A7 or CYP2D6 or LOC108543556 or CYP1A1 or CYP2A26P or CYP19A1.
- arachidonate + H+ + NADPH + O2 => 11-HETE + H2O + NADP+ in the cytosol. HMR_0935 (EC 1.14.14.1), encoded by CYP1B1 or CYP4X1 or CYP2B6 or CYP3A43 or CYP2E1 or LOC108536170 or CYP2C9 or CYP1A2 or CYP2J2 or CYP2U1 or CYP4F12 or CYP4B1 or CYP2S1 or ENSRBIG00000037196 or ENSRBIG00000037822 or CYP2C8 or LOC108540271 or CYP3A7 or CYP2D6 or LOC108543556 or CYP1A1 or CYP2A26P or CYP19A1.
- arachidonate + H+ + NADPH + O2 => 13-HETE + H2O + NADP+ in the cytosol. HMR_0936 (EC 1.14.14.1), encoded by CYP1B1 or CYP4X1 or CYP2B6 or CYP3A43 or CYP2E1 or LOC108536170 or CYP2C9 or CYP1A2 or CYP2J2 or CYP2U1 or CYP4F12 or CYP4B1 or CYP2S1 or ENSRBIG00000037196 or ENSRBIG00000037822 or CYP2C8 or LOC108540271 or CYP3A7 or CYP2D6 or LOC108543556 or CYP1A1 or CYP2A26P or CYP19A1.
- arachidonate + H+ + NADPH + O2 => 16(R)-HETE + H2O + NADP+ in the cytosol. HMR_0937 (EC 1.14.14.1), encoded by CYP1B1 or CYP4X1 or CYP2B6 or CYP3A43 or CYP2E1 or LOC108536170 or CYP2C9 or CYP1A2 or CYP2J2 or CYP2U1 or CYP4F12 or CYP4B1 or CYP2S1 or ENSRBIG00000037196 or ENSRBIG00000037822 or CYP2C8 or LOC108540271 or CYP3A7 or CYP2D6 or LOC108543556 or CYP1A1 or CYP2A26P or CYP19A1.
- arachidonate + H+ + NADPH + O2 => 17-HETE + H2O + NADP+ in the cytosol. HMR_0938 (EC 1.14.14.1), encoded by CYP1B1 or CYP4X1 or CYP2B6 or CYP3A43 or CYP2E1 or LOC108536170 or CYP2C9 or CYP1A2 or CYP2J2 or CYP2U1 or CYP4F12 or CYP4B1 or CYP2S1 or ENSRBIG00000037196 or ENSRBIG00000037822 or CYP2C8 or LOC108540271 or CYP3A7 or CYP2D6 or LOC108543556 or CYP1A1 or CYP2A26P or CYP19A1.
- arachidonate + H+ + NADPH + O2 => 18-HETE + H2O + NADP+ in the cytosol. HMR_0939 (EC 1.14.14.1), encoded by CYP1B1 or CYP4X1 or CYP2B6 or CYP3A43 or CYP2E1 or LOC108536170 or CYP2C9 or CYP1A2 or CYP2J2 or CYP2U1 or CYP4F12 or CYP4B1 or CYP2S1 or ENSRBIG00000037196 or ENSRBIG00000037822 or CYP2C8 or LOC108540271 or CYP3A7 or CYP2D6 or LOC108543556 or CYP1A1 or CYP2A26P or CYP19A1.
- arachidonate + H+ + NADPH + O2 => 19(S)-HETE + H2O + NADP+ in the cytosol. HMR_0940 (EC 1.14.14.1), encoded by CYP1B1 or CYP4X1 or CYP2B6 or CYP3A43 or CYP2E1 or LOC108536170 or CYP2C9 or CYP1A2 or CYP2J2 or CYP2U1 or CYP4F12 or CYP4B1 or CYP2S1 or ENSRBIG00000037196 or ENSRBIG00000037822 or CYP2C8 or LOC108540271 or CYP3A7 or CYP2D6 or LOC108543556 or CYP1A1 or CYP2A26P or CYP19A1.
- arachidonate + H+ + NADPH + O2 => 20-hydroxy-arachidonate + H2O + NADP+ in the cytosol. HMR_0941 (EC 1.14.15.3), encoded by CYP4A11.
- arachidonate + H+ + NADPH + O2 => 5,6-EET + H2O + NADP+ in the cytosol. Unspecific Monooxygenase (EC 1.14.14.1), encoded by CYP1B1 or CYP4X1 or CYP2B6 or CYP3A43 or CYP2E1 or LOC108536170 or CYP2C9 or CYP1A2 or CYP2J2 or CYP2U1 or CYP4F12 or CYP4B1 or CYP2S1 or ENSRBIG00000037196 or ENSRBIG00000037822 or CYP2C8 or LOC108540271 or CYP3A7 or CYP2D6 or LOC108543556 or CYP1A1 or CYP2A26P or CYP19A1.
- 5,6-EET + H2O => 5,6-DHET in the cytosol. HMR_0945 (EC 3.3.2.9, 3.3.2.10), encoded by EPHX1 or EPHX2.
- arachidonate + FADH2 + O2 => 5,6-EET + FAD + H2O in the cytosol. HMR_0943 (EC 1.14.14.1), encoded by CYP1B1 or CYP4X1 or CYP2B6 or CYP3A43 or CYP2E1 or LOC108536170 or CYP2C9 or CYP1A2 or CYP2J2 or CYP2U1 or CYP4F12 or CYP4B1 or CYP2S1 or ENSRBIG00000037196 or ENSRBIG00000037822 or CYP2C8 or LOC108540271 or CYP3A7 or CYP2D6 or LOC108543556 or CYP1A1 or CYP2A26P or CYP19A1. PMID 8651708.
- arachidonate + FADH2 + O2 => 5,6-EET + FAD + H2O in the endoplasmic reticulum. HMR_0944 (EC 1.14.14.1), encoded by CYP1B1 or CYP4X1 or CYP2B6 or CYP3A43 or CYP2E1 or LOC108536170 or CYP2C9 or CYP1A2 or CYP2J2 or CYP2U1 or CYP4F12 or CYP4B1 or CYP2S1 or ENSRBIG00000037196 or ENSRBIG00000037822 or CYP2C8 or LOC108540271 or CYP3A7 or CYP2D6 or LOC108543556 or CYP1A1 or CYP2A26P or CYP19A1. PMID 8651708.
- arachidonate + H+ + NADPH + O2 => 8,9-EET + H2O + NADP+ in the cytosol. Unspecific Monooxygenase (EC 1.14.14.1), encoded by CYP1B1 or CYP4X1 or CYP2B6 or CYP3A43 or CYP2E1 or LOC108536170 or CYP2C9 or CYP1A2 or CYP2J2 or CYP2U1 or CYP4F12 or CYP4B1 or CYP2S1 or ENSRBIG00000037196 or ENSRBIG00000037822 or CYP2C8 or LOC108540271 or CYP3A7 or CYP2D6 or LOC108543556 or CYP1A1 or CYP2A26P or CYP19A1.
- 8,9-EET + H2O => 8,9-DHET in the cytosol. HMR_0949 (EC 3.3.2.9, 3.3.2.10), encoded by EPHX1 or EPHX2.
- arachidonate + FADH2 + O2 => 8,9-EET + FAD + H2O in the cytosol. HMR_0947 (EC 1.14.14.1), encoded by CYP1B1 or CYP4X1 or CYP2B6 or CYP3A43 or CYP2E1 or LOC108536170 or CYP2C9 or CYP1A2 or CYP2J2 or CYP2U1 or CYP4F12 or CYP4B1 or CYP2S1 or ENSRBIG00000037196 or ENSRBIG00000037822 or CYP2C8 or LOC108540271 or CYP3A7 or CYP2D6 or LOC108543556 or CYP1A1 or CYP2A26P or CYP19A1. PMID 8651708.
- arachidonate + FADH2 + O2 => 8,9-EET + FAD + H2O in the endoplasmic reticulum. HMR_0948 (EC 1.14.14.1), encoded by CYP1B1 or CYP4X1 or CYP2B6 or CYP3A43 or CYP2E1 or LOC108536170 or CYP2C9 or CYP1A2 or CYP2J2 or CYP2U1 or CYP4F12 or CYP4B1 or CYP2S1 or ENSRBIG00000037196 or ENSRBIG00000037822 or CYP2C8 or LOC108540271 or CYP3A7 or CYP2D6 or LOC108543556 or CYP1A1 or CYP2A26P or CYP19A1. PMID 8651708.
- arachidonate + H+ + NADPH + O2 => 11,12-EET + H2O + NADP+ in the cytosol. HMR 0950 (EC 1.14.14.1), encoded by CYP1B1 or CYP4X1 or CYP2B6 or CYP3A43 or CYP2E1 or LOC108536170 or CYP2C9 or CYP1A2 or CYP2J2 or CYP2U1 or CYP4F12 or CYP4B1 or CYP2S1 or ENSRBIG00000037196 or ENSRBIG00000037822 or CYP2C8 or LOC108540271 or CYP3A7 or CYP2D6 or LOC108543556 or CYP1A1 or CYP2A26P or CYP19A1.
- 11,12-EET + H2O => 11,12-DHET in the cytosol. HMR_0953 (EC 3.3.2.9, 3.3.2.10), encoded by EPHX1 or EPHX2.
- 11,12-EET + ATP + CoA + 2 H2O + NAD+ + O2 => 9,10-epoxy-(6Z,12Z)-octadecadienoic acid + acetyl-CoA + AMP + H2O2 + NADH + PPi in the cytosol. HMR_1065 (EC 1.1.1.35, 1.3.3.6, 2.3.1.154, 2.3.1.16, 3.1.2.2, 4.2.1.17, 5.1.99.4, 6.2.1.-), encoded by HADH or HSD17B10 or LOC108539481 or LOC108536227 or HADHB or ACOT8 or HADHA or SLC27A1 or SLC27A3 or SLC27A4 or SLC27A2 or ACOX3 or ACAA1 or ACOX1 or ACSF2 or AMACR or ACAA2 or AASDH or HSD17B4 or ECHS1 or ACOT7 or ACSF3 or BAAT.
- 9,10-epoxy-(6Z,12Z)-octadecadienoic acid + ATP + CoA + 2 H2O + NAD+ + O2 => 7,8-epoxy-(4Z,10Z)-hexadecadienoic acid + acetyl-CoA + AMP + 2 H+ + H2O2 + NADH + PPi in the cytosol. HMR_1066 (EC 1.1.1.35, 1.3.3.6, 2.3.1.154, 2.3.1.16, 3.1.2.2, 4.2.1.17, 5.1.99.4, 6.2.1.-), encoded by HADH or HSD17B10 or LOC108539481 or LOC108536227 or HADHB or ACOT8 or HADHA or SLC27A1 or SLC27A3 or SLC27A4 or SLC27A2 or ACOX3 or ACAA1 or ACOX1 or ACSF2 or AMACR or ACAA2 or AASDH or HSD17B4 or ECHS1 or ACOT7 or ACSF3 or BAAT.
- 7,8-epoxy-(4Z,10Z)-hexadecadienoic acid + ATP + CoA + 2 H2O + NAD+ + O2 => 5,6-epoxy-(8Z)-tetradecenoic acid + acetyl-CoA + AMP + H2O2 + NADH + PPi in the cytosol. HMR_1067 (EC 1.1.1.35, 1.3.3.6, 2.3.1.154, 2.3.1.16, 3.1.2.2, 4.2.1.17, 5.1.99.4, 6.2.1.-), encoded by HADH or HSD17B10 or LOC108539481 or LOC108536227 or HADHB or ACOT8 or HADHA or SLC27A1 or SLC27A3 or SLC27A4 or SLC27A2 or ACOX3 or ACAA1 or ACOX1 or ACSF2 or AMACR or ACAA2 or AASDH or HSD17B4 or ECHS1 or ACOT7 or ACSF3 or BAAT.
- arachidonate + FADH2 + O2 => 11,12-EET + FAD + H2O in the cytosol. HMR_0951 (EC 1.14.14.1), encoded by CYP1B1 or CYP4X1 or CYP2B6 or CYP3A43 or CYP2E1 or LOC108536170 or CYP2C9 or CYP1A2 or CYP2J2 or CYP2U1 or CYP4F12 or CYP4B1 or CYP2S1 or ENSRBIG00000037196 or ENSRBIG00000037822 or CYP2C8 or LOC108540271 or CYP3A7 or CYP2D6 or LOC108543556 or CYP1A1 or CYP2A26P or CYP19A1. PMID 8651708.
- arachidonate + H+ + NADPH + O2 => 14,15-EET + H2O + NADP+ in the cytosol. HMR 0954 (EC 1.14.14.1), encoded by CYP1B1 or CYP4X1 or CYP2B6 or CYP3A43 or CYP2E1 or LOC108536170 or CYP2C9 or CYP1A2 or CYP2J2 or CYP2U1 or CYP4F12 or CYP4B1 or CYP2S1 or ENSRBIG00000037196 or ENSRBIG00000037822 or CYP2C8 or LOC108540271 or CYP3A7 or CYP2D6 or LOC108543556 or CYP1A1 or CYP2A26P or CYP19A1.
- 14,15-EET + H2O => 14,15-DHET in the cytosol. HMR_0957 (EC 3.3.2.9, 3.3.2.10), encoded by EPHX1 or EPHX2.
- 14,15-EET + ATP + CoA + 2 H2O + NAD+ + O2 => 12,13-epoxy-(6Z,9Z)-octadecadienoic acid + acetyl-CoA + AMP + H2O2 + NADH + PPi in the cytosol. HMR_1068 (EC 1.1.1.35, 1.3.3.6, 2.3.1.154, 2.3.1.16, 3.1.2.2, 4.2.1.17, 5.1.99.4, 6.2.1.-), encoded by HADH or HSD17B10 or LOC108539481 or LOC108536227 or HADHB or ACOT8 or HADHA or SLC27A1 or SLC27A3 or SLC27A4 or SLC27A2 or ACOX3 or ACAA1 or ACOX1 or ACSF2 or AMACR or ACAA2 or AASDH or HSD17B4 or ECHS1 or ACOT7 or ACSF3 or BAAT.
- 12,13-epoxy-(6Z,9Z)-octadecadienoic acid + ATP + CoA + 2 H2O + NAD+ + O2 => 10,11-epoxy-(4Z,7Z)-hexadecadienoic acid + acetyl-CoA + AMP + 2 H+ + H2O2 + NADH + PPi in the cytosol. HMR_1069 (EC 1.1.1.35, 1.3.3.6, 2.3.1.154, 2.3.1.16, 3.1.2.2, 4.2.1.17, 5.1.99.4, 6.2.1.-), encoded by HADH or HSD17B10 or LOC108539481 or LOC108536227 or HADHB or ACOT8 or HADHA or SLC27A1 or SLC27A3 or SLC27A4 or SLC27A2 or ACOX3 or ACAA1 or ACOX1 or ACSF2 or AMACR or ACAA2 or AASDH or HSD17B4 or ECHS1 or ACOT7 or ACSF3 or BAAT.
- 10,11-epoxy-(4Z,7Z)-hexadecadienoic acid + ATP + CoA + H+ + 2 H2O + NAD+ + O2 => 8,9-epoxy-(5Z)-tetradecenoic acid + acetyl-CoA + AMP + H2O2 + NADH + PPi in the cytosol. HMR_1070 (EC 1.1.1.35, 1.3.3.6, 2.3.1.154, 2.3.1.16, 3.1.2.2, 4.2.1.17, 5.1.99.4, 6.2.1.-), encoded by HADH or HSD17B10 or LOC108539481 or LOC108536227 or HADHB or ACOT8 or HADHA or SLC27A1 or SLC27A3 or SLC27A4 or SLC27A2 or ACOX3 or ACAA1 or ACOX1 or ACSF2 or AMACR or ACAA2 or AASDH or HSD17B4 or ECHS1 or ACOT7 or ACSF3 or BAAT.
- arachidonate + FADH2 + O2 => 14,15-EET + FAD + H2O in the cytosol. HMR_0955 (EC 1.14.14.1), encoded by CYP1B1 or CYP4X1 or CYP2B6 or CYP3A43 or CYP2E1 or LOC108536170 or CYP2C9 or CYP1A2 or CYP2J2 or CYP2U1 or CYP4F12 or CYP4B1 or CYP2S1 or ENSRBIG00000037196 or ENSRBIG00000037822 or CYP2C8 or LOC108540271 or CYP3A7 or CYP2D6 or LOC108543556 or CYP1A1 or CYP2A26P or CYP19A1. PMID 8651708.
- arachidonate + FADH2 + O2 => 14,15-EET + FAD + H2O in the endoplasmic reticulum. HMR_0956 (EC 1.14.14.1), encoded by CYP1B1 or CYP4X1 or CYP2B6 or CYP3A43 or CYP2E1 or LOC108536170 or CYP2C9 or CYP1A2 or CYP2J2 or CYP2U1 or CYP4F12 or CYP4B1 or CYP2S1 or ENSRBIG00000037196 or ENSRBIG00000037822 or CYP2C8 or LOC108540271 or CYP3A7 or CYP2D6 or LOC108543556 or CYP1A1 or CYP2A26P or CYP19A1. PMID 8651708.
- arachidonate + O2 => 5(S)-HPETE in the cytosol. HMR_0958 (EC 1.13.11.34), encoded by ALOX5. PMID 3118366, 3164719, 3006030.
- 5(S)-HPETE => H2O + leukotriene A4 in the cytosol. HMR_0959 (EC 1.13.11.34), encoded by ALOX5. PMID 3164719, 3118366, 3006030.
- 5(S)-HPETE + 2 GSH => 5(S)-HETE + GSSG + H2O in the cytosol. Glutathione Peroxidase (EC 1.11.1.9), encoded by LOC108530299 or GPX5 or GPX6 or GPX2 or GPX4 or PRDX6 or GPX7 or GPX8 or GPX1 or GPX3.
- 5(S)-HETE + 2 H+ + O2 => H2O + leukotriene B4 in the cytosol. HMR_0961 (EC 1.13.11.31), encoded by ALOX12. PMID 1326548, 7929234.
- leukotriene B4 + NADP+ <=> 5-oxo-12-HETE + H+ + NADPH in the cytosol. Carbonyl Reductase (NADPH) (EC 1.1.1.184), encoded by ENSRBIG00000043004. PMID 1326548, 7929234.
- 5-oxo-12-HETE <=> 5-oxo-6-trans-LTB4 in the cytosol. HMR 0979, no gene assigned. PMID 1326548, 7929234.
- 5,12-DiHETE + NADP+ <=> 5-oxo-12-HETE + H+ + NADPH in the cytosol. Carbonyl Reductase (NADPH) (EC 1.1.1.184), encoded by LOC108532369 or ENSRBIG00000033038 or LOC108515803 or ENSRBIG00000042623 or ENSRBIG00000043004. PMID 7929234, 1326548.
- H+ + leukotriene B4 + NADPH + O2 => 5,12,20-TriHETE + H2O + NADP+ in the cytosol. Leukotriene-B4 20-Monooxygenase (EC 1.14.13.30), no gene assigned. PMID 10224163, 2377602, 9837935.
- 5(S)-HETE + H+ + NADPH + O2 => 20-hydroxy-5S-HETE + H2O + NADP+ in the cytosol. HMR_0969 (EC 1.14.13.30), encoded by CYP4F22 or ENSRBIG00000037196. PMID 7929234, 1326548.
- 5(S)-HETE + 2 H+ + O2 => 5,15-DiHETE + H2O in the cytosol. HMR_0971 (EC 1.13.11.34), encoded by ALOX5. PMID 1326548, 7929234.
- 5(S)-HETE + NADP+ <=> 5-oxo-ETE + H+ + NADPH in the cytosol. HMR_0973 (EC 1.1.1.184), encoded by LOC108532369 or ENSRBIG00000033038 or LOC108515803 or ENSRBIG00000042623 or ENSRBIG00000043004. PMID 1326548, 7929234.
- 5-oxo-ETE + 2 H+ + O2 => 5-oxo-12-HETE + H2O in the cytosol. HMR_0976 (EC 1.13.11.31), encoded by ALOX12. PMID 7929234, 1326548.
- 2 5-oxo-ETE + O2 => 2 5-oxo-12-HETE in the cytosol. Arachidonate 12-Lipoxygenase (EC 1.13.11.31), encoded by ALOX12. PMID 1326548, 7929234.
- 15(S)-HETE + GSSG + H2O <=> 15(S)-HPETE + 2 GSH in the cytosol. HMR_0988 (EC 1.11.1.9), encoded by LOC108530299 or GPX5 or GPX6 or GPX2 or GPX4 or PRDX6 or GPX7 or GPX8 or GPX1 or GPX3.
- 15(S)-HPETE <=> 15H-11,12-EETA in the cytosol. HMR_0991 (EC 1.14.14.1), encoded by CYP1B1 or CYP4X1 or CYP2B6 or CYP3A43 or CYP2E1 or LOC108536170 or CYP2C9 or CYP1A2 or CYP2J2 or CYP2U1 or CYP4F12 or CYP4B1 or CYP2S1 or ENSRBIG00000037196 or ENSRBIG00000037822 or CYP2C8 or LOC108540271 or CYP3A7 or CYP2D6 or LOC108543556 or CYP1A1 or CYP2A26P or CYP19A1.
- 11,12,15-THETA <=> 15H-11,12-EETA + H2O in the cytosol. HMR_0992 (EC 1.14.14.1), encoded by CYP1B1 or CYP4X1 or CYP2B6 or CYP3A43 or CYP2E1 or LOC108536170 or CYP2C9 or CYP1A2 or CYP2J2 or CYP2U1 or CYP4F12 or CYP4B1 or CYP2S1 or ENSRBIG00000037196 or ENSRBIG00000037822 or CYP2C8 or LOC108540271 or CYP3A7 or CYP2D6 or LOC108543556 or CYP1A1 or CYP2A26P or CYP19A1.
- 11h-14,15-EETA <=> 15(S)-HPETE in the cytosol. HMR_0993 (EC 1.14.14.1), encoded by CYP1B1 or CYP4X1 or CYP2B6 or CYP3A43 or CYP2E1 or LOC108536170 or CYP2C9 or CYP1A2 or CYP2J2 or CYP2U1 or CYP4F12 or CYP4B1 or CYP2S1 or ENSRBIG00000037196 or ENSRBIG00000037822 or CYP2C8 or LOC108540271 or CYP3A7 or CYP2D6 or LOC108543556 or CYP1A1 or CYP2A26P or CYP19A1.
- 14,15-DiHETE <=> 15(S)-HPETE in the cytosol. HMR_1010 (EC 1.13.11.31), encoded by ALOX12. PMID 10224163.
- 15(S)-HPETE + O2 => 5,6-epoxytetraene + H2O2 in the cytosol. HMR_1015 (EC 1.13.11.34), encoded by ALOX5. PMID 9870464, 11323741.
- 5,6-epoxytetraene + H2O <=> lipoxin B4 in the cytosol. HMR_1020 (EC 3.3.2.9, 3.3.2.10), encoded by EPHX1 or EPHX2. PMID 11323741, 9870464.
- 5,6-epoxytetraene + H2O <=> lipoxin A4 in the cytosol. HMR_1025 (EC 3.3.2.9, 3.3.2.10), encoded by EPHX1 or EPHX2. PMID 9870464, 11323741.
- 12(S)-HPETE + 2 GSH => 12(S)-HETE + GSSG + H2O in the cytosol. Arachidonate 12-Lipoxygenase (EC 1.13.11.31), encoded by ALOX12.
- 12(S)-HETE + NADP+ => 12-oxoETE + H+ + NADPH in the cytosol. HMR_1040, no gene assigned.
- 12(S)-HETE + H+ + NADPH + O2 => 12,20-diHETE + H2O + NADP+ in the cytosol. HMR_1071 (EC 1.14.13.30), encoded by CYP4F22 or ENSRBIG00000037196. PMID 3040745.
- 12(S)-HETE + 2 H+ + O2 => 11,12-dihydroxy-(5E,7E,9E,14Z)-eicosatetraenoate + H2O in the cytosol. HMR_1073 (EC 1.13.11.31), encoded by ALOX12.
- 12(S)-HETE + H+ + NADH <=> 12-hetre + NAD+ in the cytosol. HMR_1074 (EC 1.3.1.-), encoded by TECRL or ENSRBIG00000040590 or HSD17B12.
- 12(S)-HETE + 2 H+ + O2 => H2O + leukotriene B4 in the cytosol. HMR_1075 (EC 1.13.11.34), encoded by ALOX5. PMID 9837935, 2377602, 10224163.
- GSH + hepoxilin A3 <=> hepoxilin A3-c in the cytosol. HMR_1050 (EC 2.5.1.18), encoded by ENSRBIG00000000335 or LOC108516321 or LOC108523776 or LOC108519301 or LOC108519316 or LOC108524063 or GSTK1 or MGST2 or HPGDS or GSTM3 or LOC108528021 or LOC108519319 or GSTO1 or ENSRBIG00000037556 or GSTZ1 or ENSRBIG00000038723 or ENSRBIG00000039409 or PTGES or LOC108541745 or GSTO2 or LOC108519320 or LOC108518709 or ENSRBIG00000041342 or MGST3. PMID 9755286.
- 8(S)-HPETE + 2 GSH => 8(S)-HETE + GSSG + H2O in the cytosol. HMR_1063 (EC 1.13.11.31), encoded by ALOX12.
- 5(S)-HPETE + 2 GSH => 5(S)-HETE + GSSG + H2O in the mitochondria. Glutathione Peroxidase (EC 1.11.1.9), encoded by LOC108530299 or GPX5 or GPX6 or GPX2 or GPX4 or PRDX6 or GPX7 or GPX8 or GPX1 or GPX3.
- 5(S)-HETE + 2 H+ + O2 => H2O + leukotriene B4 in the mitochondria. HMR_0964 (EC 1.13.11.31), encoded by ALOX12. PMID 1326548, 7929234.
- leukotriene B4 + NADP+ <=> H+ + NADPH + 5-oxo-12-HETE in the mitochondria. Carbonyl Reductase (NADPH) (EC 1.1.1.184), encoded by LOC108532369 or ENSRBIG00000033038 or LOC108515803 or ENSRBIG00000042623. PMID 1326548, 7929234.
- 5(S)-HETE + NADP+ <=> H+ + NADPH + 5-oxo-ETE in the mitochondria. Carbonyl Reductase (NADPH) (EC 1.1.1.184), encoded by LOC108532369 or ENSRBIG00000033038 or LOC108515803 or ENSRBIG00000042623. PMID 1326548, 7929234.
- O2 + 2 5-oxo-ETE => 2 5-oxo-12-HETE in the mitochondria. Arachidonate 12-Lipoxygenase (EC 1.13.11.31), no gene assigned. PMID 1326548, 7929234.
- 5(S)-HETE + 2 H+ + O2 => H2O + leukotriene B4 in the endoplasmic reticulum. HMR_0967 (EC 1.13.11.31), encoded by ALOX12. PMID 1326548, 7929234.
- H+ + leukotriene B4 + NADPH + O2 => H2O + NADP+ + 5,12,20-TriHETE in the endoplasmic reticulum. Leukotriene-B4 20-Monooxygenase (EC 1.14.13.30), encoded by CYP4F22. PMID 10224163, 2377602, 9837935.
- 5,12-DiHETE + H+ + NADPH + O2 => 5,12,20-TriHETE + H2O + NADP+ in the cytosol. Leukotriene-B4 20-Monooxygenase (EC 1.14.13.30), encoded by CYP4F22 or ENSRBIG00000037196. PMID 9837935, 2377602, 10224163.
- arachidonate + O2 => 15(S)-HPETE in the cytosol. HMR_0983 (EC 1.13.11.33), encoded by ALOX15B or ALOX15.
- arachidonate + O2 => 15(S)-HPETE in the nucleus. Arachidonate 15-Lipoxygenase (EC 1.13.11.33), encoded by ALOX15B or ALOX15.
- 14,15-DiHETE <=> 15(S)-HPETE in the nucleus. HMR_1011 (EC 1.13.11.31), encoded by ALOX12. PMID 10224163.
- 15(S)-HPETE + O2 => 5,6-epoxytetraene + H2O2 in the nucleus. HMR_1016 (EC 1.13.11.34), encoded by ALOX5. PMID 9870464, 11323741.
- 5,6-epoxytetraene + H2O <=> lipoxin B4 in the nucleus. HMR_1021 (EC 3.3.2.9, 3.3.2.10), encoded by EPHX1 or EPHX2. PMID 11323741, 9870464.
- 5,6-epoxytetraene + H2O <=> lipoxin A4 in the nucleus. HMR_1026 (EC 3.3.2.9, 3.3.2.10), encoded by EPHX1 or EPHX2. PMID 9870464, 11323741.
- arachidonate + O2 => 15(S)-HPETE in the endoplasmic reticulum. Arachidonate 15-Lipoxygenase (EC 1.13.11.33), encoded by ALOX15B or ALOX15.
- 15(S)-HPETE + O2 => 5,6-epoxytetraene + H2O2 in the endoplasmic reticulum. HMR_1017 (EC 1.13.11.34), encoded by ALOX5. PMID 9870464, 11323741.
- 5,6-epoxytetraene + H2O <=> lipoxin B4 in the endoplasmic reticulum. HMR_1022 (EC 3.3.2.9, 3.3.2.10), encoded by EPHX1 or EPHX2. PMID 11323741, 9870464.
- 5,6-epoxytetraene + H2O <=> lipoxin A4 in the endoplasmic reticulum. HMR_1027 (EC 3.3.2.9, 3.3.2.10), encoded by EPHX1 or EPHX2. PMID 9870464, 11323741.
- 15(S)-HETE + NADP+ => 15-oxoETE + H+ + NADPH in the cytosol. HMR_0989 (EC 1.1.1.232), no gene assigned.
- 15(S)-HETE + NAD+ => 15-oxoETE + H+ + NADH in the cytosol. HMR_0990 (EC 1.1.1.232), no gene assigned.
- 11,14,15-THETA <=> 11h-14,15-EETA + H2O in the cytosol. HMR_0994 (EC 1.14.14.1), encoded by CYP1B1 or CYP4X1 or CYP2B6 or CYP3A43 or CYP2E1 or LOC108536170 or CYP2C9 or CYP1A2 or CYP2J2 or CYP2U1 or CYP4F12 or CYP4B1 or CYP2S1 or ENSRBIG00000037196 or ENSRBIG00000037822 or CYP2C8 or LOC108540271 or CYP3A7 or CYP2D6 or LOC108543556 or CYP1A1 or CYP2A26P or CYP19A1.
- arachidonate + H+ + NADPH + O2 => 15(R)-HETE + H2O + NADP+ in the cytosol. HMR_0995 (EC 1.14.99.1), encoded by PTGS1 or PTGS2.
- 15(R)-HETE + O2 => (5S,6S)-epoxy-(15R)-hydroxy-ETE + H2O in the cytosol. HMR_0998 (EC 1.13.11.34), encoded by ALOX5. PMID 11323741, 9870464.
- (5S,6S)-epoxy-(15R)-hydroxy-ETE + H2O <=> 15-epi-lipoxin A4 in the cytosol. HMR_1002 (EC 3.3.2.9, 3.3.2.10), encoded by EPHX1 or EPHX2. PMID 11323741, 9870464.
- (5S,6S)-epoxy-(15R)-hydroxy-ETE + H2O <=> 15-epi-lipoxin B4 in the cytosol. HMR_1006 (EC 3.3.2.9, 3.3.2.10), encoded by EPHX1 or EPHX2. PMID 11323741, 9870464.
- arachidonate + H+ + NADPH + O2 => 15(R)-HETE + H2O + NADP+ in the endoplasmic reticulum. HMR_0997 (EC 1.14.99.1), encoded by PTGS1 or PTGS2.
- 15(R)-HETE + O2 => (5S,6S)-epoxy-(15R)-hydroxy-ETE + H2O in the endoplasmic reticulum. HMR_1000 (EC 1.13.11.34), encoded by ALOX5. PMID 11323741, 9870464.
- (5S,6S)-epoxy-(15R)-hydroxy-ETE + H2O <=> 15-epi-lipoxin A4 in the endoplasmic reticulum. HMR_1004 (EC 3.3.2.9, 3.3.2.10), encoded by EPHX1 or EPHX2. PMID 11323741, 9870464.
- (5S,6S)-epoxy-(15R)-hydroxy-ETE + H2O <=> 15-epi-lipoxin B4 in the endoplasmic reticulum. HMR_1008 (EC 3.3.2.9, 3.3.2.10), encoded by EPHX1 or EPHX2. PMID 11323741, 9870464.
- 14,15-DiHETE + 2 H+ + O2 => H2O + lipoxin B4 in the cytosol. HMR_1013 (EC 1.13.11.34), encoded by ALOX5. PMID 9870464, 11323741.
- 14,15-DiHETE + 2 H+ + O2 => H2O + lipoxin B4 in the nucleus. HMR_1014 (EC 1.13.11.34), encoded by ALOX5. PMID 9870464, 11323741.
- arachidonate + O2 => 12(S)-HPETE in the cytosol. HMR_1029 (EC 1.13.11.31), encoded by ALOX12.
- 12(S)-HPETE <=> hepoxilin B3 in the cytosol. HMR_1041 (EC 5.4.4.-), no gene assigned.
- H2O + hepoxilin B3 <=> trioxilin B3 in the cytosol. HMR_1042, no gene assigned.
- 12(S)-HPETE <=> hepoxilin A3 in the cytosol. HMR_1043 (EC 1.11.1.9), encoded by LOC108530299 or GPX5 or GPX6 or GPX2 or GPX4 or PRDX6 or GPX7 or GPX8 or GPX1 or GPX3. PMID 9837935, 3942774, 2377602, 10224163.
- H2O + hepoxilin A3 <=> trioxilin A3 in the cytosol. HMR_1055 (EC 3.3.2.9, 3.3.2.10), encoded by EPHX1 or EPHX2. PMID 3942774.
- H+ + hepoxilin A3 + NADPH + O2 => 20-OH-hepoxilin A3 + H2O + NADP+ in the cytosol. HMR_1059 (EC 1.14.13.30), encoded by CYP4F22 or ENSRBIG00000037196. PMID 9837935, 2377602, 10224163.
- arachidonate + O2 => 12(S)-HPETE in the extracellular. Arachidonate:Oxygen 12-Oxidoreductase (EC 1.13.11.31), encoded by ALOX12.
- 12(S)-HPETE <=> hepoxilin A3 in the extracellular. HMR_1045 (EC 1.11.1.9), encoded by LOC108530299 or GPX5 or GPX6 or GPX2 or GPX4 or PRDX6 or GPX7 or GPX8 or GPX1 or GPX3. PMID 9837935, 3942774, 2377602, 10224163.
- arachidonate + O2 => 12(S)-HPETE in the endoplasmic reticulum. Arachidonate:Oxygen 12-Oxidoreductase (EC 1.13.11.31), encoded by ALOX12.
- 12(S)-HPETE + 2 GSH => 12(S)-HETE + GSSG + H2O in the endoplasmic reticulum. Arachidonate 12-Lipoxygenase (EC 1.13.11.31), encoded by ALOX12.
- 12(S)-HETE + H+ + NADPH + O2 => 12,20-diHETE + H2O + NADP+ in the endoplasmic reticulum. HMR_1072 (EC 1.14.13.30), encoded by CYP4F22 or ENSRBIG00000037196. PMID 3040745.
- 12(S)-HETE + 2 H+ + O2 => H2O + leukotriene B4 in the endoplasmic reticulum. Arachidonate 5-Lipoxygenase (EC 1.13.11.34), encoded by ALOX5. PMID 9837935, 2377602, 10224163.
- 12(S)-HPETE <=> hepoxilin A3 in the endoplasmic reticulum. HMR_1049 (EC 1.11.1.9), encoded by LOC108530299 or GPX5 or GPX6 or GPX2 or GPX4 or PRDX6 or GPX7 or GPX8 or GPX1 or GPX3. PMID 9837935, 3942774, 2377602, 10224163.
- GSH + hepoxilin A3 <=> hepoxilin A3-c in the endoplasmic reticulum. HMR_1053 (EC 2.5.1.18), encoded by ENSRBIG00000000335 or LOC108516321 or LOC108523776 or LOC108519301 or LOC108519316 or LOC108524063 or GSTK1 or MGST2 or HPGDS or GSTM3 or LOC108528021 or LOC108519319 or GSTO1 or ENSRBIG00000037556 or GSTZ1 or ENSRBIG00000038723 or ENSRBIG00000039409 or PTGES or LOC108541745 or GSTO2 or LOC108519320 or LOC108518709 or ENSRBIG00000041342 or MGST3. PMID 9755286.
- H2O + hepoxilin A3 <=> trioxilin A3 in the endoplasmic reticulum. HMR_1057 (EC 3.3.2.9, 3.3.2.10), encoded by EPHX1 or EPHX2. PMID 3942774.
- H+ + hepoxilin A3 + NADPH + O2 => 20-OH-hepoxilin A3 + H2O + NADP+ in the endoplasmic reticulum. HMR_1061 (EC 1.14.13.30), encoded by CYP4F22 or ENSRBIG00000037196. PMID 9837935, 2377602, 10224163.
- arachidonate + O2 => 8(S)-HPETE in the cytosol. HMR_1062 (EC 1.13.11.31), encoded by ALOX12.
- arachidonate + O2 => (11R)-HPETE in the cytosol. HMR_1064 (EC 1.13.11.31), encoded by ALOX12.
- arachidonate + glycerol + 5 H+ => 2 H2O + noladin-ether in the cytosol. HMR_1079 (EC 3.5.1.99), encoded by LOC108535628.
- arachidonyl-CoA + H2O => arachidonate + CoA + H+ in the peroxisome. HMR_3015 (EC 3.1.2.2, 3.1.2.22), encoded by LOC108536227 or ENSRBIG00000031474 or PPT1 or ENSRBIG00000038686 or ACOT7 or BAAT. PMID 10092594, 6151837.
- arachidonate + O2 => 15(S)-HPETE in the peroxisome. Arachidonate 15-Lipoxygenase (EC 1.13.11.33), encoded by ALOX15B or ALOX15.
- 15(S)-HPETE + O2 => 5,6-epoxytetraene + H2O2 in the peroxisome. HMR_1018 (EC 1.13.11.34), encoded by ALOX5. PMID 9870464, 11323741.
- 5,6-epoxytetraene + H2O <=> lipoxin B4 in the peroxisome. HMR_1023 (EC 3.3.2.9, 3.3.2.10), encoded by EPHX1 or EPHX2. PMID 11323741, 9870464.
- 5,6-epoxytetraene + H2O <=> lipoxin A4 in the peroxisome. HMR_1028 (EC 3.3.2.9, 3.3.2.10), encoded by EPHX1 or EPHX2. PMID 9870464, 11323741.
- arachidonate + H+ + NADPH + O2 => 15(R)-HETE + H2O + NADP+ in the peroxisome. HMR_0996 (EC 1.14.99.1), encoded by PTGS1 or PTGS2.
- 15(R)-HETE + O2 => (5S,6S)-epoxy-(15R)-hydroxy-ETE + H2O in the peroxisome. HMR_0999 (EC 1.13.11.34), encoded by ALOX5. PMID 11323741, 9870464.
- (5S,6S)-epoxy-(15R)-hydroxy-ETE + H2O <=> 15-epi-lipoxin A4 in the peroxisome. HMR_1003 (EC 3.3.2.9, 3.3.2.10), encoded by EPHX1 or EPHX2. PMID 11323741, 9870464.
- (5S,6S)-epoxy-(15R)-hydroxy-ETE + H2O <=> 15-epi-lipoxin B4 in the peroxisome. HMR_1007 (EC 3.3.2.9, 3.3.2.10), encoded by EPHX1 or EPHX2. PMID 11323741, 9870464.
- arachidonate + O2 => 12(S)-HPETE in the peroxisome. HMR_1034 (EC 1.13.11.31), encoded by ALOX12.
- 12(S)-HPETE <=> hepoxilin A3 in the peroxisome. HMR_1048 (EC 1.11.1.9), encoded by LOC108530299 or GPX5 or GPX6 or GPX2 or GPX4 or PRDX6 or GPX7 or GPX8 or GPX1 or GPX3. PMID 9837935, 3942774, 2377602, 10224163.
- GSH + hepoxilin A3 <=> hepoxilin A3-c in the peroxisome. HMR_1054 (EC 2.5.1.18), encoded by ENSRBIG00000000335 or LOC108516321 or LOC108523776 or LOC108519301 or LOC108519316 or LOC108524063 or GSTK1 or MGST2 or HPGDS or GSTM3 or LOC108528021 or LOC108519319 or GSTO1 or ENSRBIG00000037556 or GSTZ1 or ENSRBIG00000038723 or ENSRBIG00000039409 or PTGES or LOC108541745 or GSTO2 or LOC108519320 or LOC108518709 or ENSRBIG00000041342 or MGST3. PMID 9755286.
- H2O + hepoxilin A3 <=> trioxilin A3 in the peroxisome. HMR_1058 (EC 3.3.2.9, 3.3.2.10), encoded by EPHX1 or EPHX2. PMID 3942774.
- O2 + 15(R)-HETE => H2O + (5S,6S)-epoxy-(15R)-hydroxy-ETE in the nucleus. Arachidonate 5-Lipoxygenase (EC 1.13.11.34), encoded by ALOX5. PMID 11323741, 9870464.
- arachidonate + FADH2 + O2 => FAD + H2O + 11,12-EET in the endoplasmic reticulum. Unspecific Monooxygenase (EC 1.14.14.1), encoded by CYP1B1 or CYP4X1 or CYP2B6 or CYP3A43 or CYP2E1 or LOC108536170 or CYP2C9 or CYP1A2 or CYP2J2 or CYP4F12 or CYP4B1 or CYP2S1 or ENSRBIG00000037196 or ENSRBIG00000037822 or CYP2C8 or LOC108540271 or CYP3A7 or CYP2D6 or LOC108543556 or CYP1A1 or CYP2A26P or CYP19A1. PMID 8651708.
- 5(S)-HETE + H+ + NADPH + O2 => H2O + NADP+ + 20-hydroxy-5S-HETE in the endoplasmic reticulum. Leukotriene-B4 20-Monooxygenase (EC 1.14.13.30), encoded by CYP4F22. PMID 1326548, 7929234.
- O2 + 2 5(S)-HETE => 2 5,15-DiHETE in the nucleus. Arachidonate 5-Lipoxygenase (EC 1.13.11.34), encoded by ALOX5. PMID 1326548, 7929234.
- NADP+ + 5(S)-HETE <=> H+ + NADPH + 5-oxo-ETE in the peroxisome. Carbonyl Reductase (NADPH) (EC 1.1.1.184), encoded by LOC108532369 or ENSRBIG00000033038 or LOC108515803 or ENSRBIG00000042623. PMID 1326548, 7929234.
- O2 + 2 5-oxo-ETE => 2 5-oxo-12-HETE in the peroxisome. Arachidonate 12-Lipoxygenase (EC 1.13.11.31), no gene assigned. PMID 1326548, 7929234.
- leukotriene B4 + NADP+ <=> H+ + NADPH + 5-oxo-12-HETE in the peroxisome. Carbonyl Reductase (NADPH) (EC 1.1.1.184), encoded by LOC108532369 or ENSRBIG00000033038 or LOC108515803 or ENSRBIG00000042623. PMID 1326548, 7929234.
- O2 + 2 12(S)-HETE => 2 leukotriene B4 in the nucleus. Arachidonate 5-Lipoxygenase (EC 1.13.11.34), encoded by ALOX5. PMID 10224163, 2377602, 9837935.
- 12(S)-HPETE <=> hepoxilin A3 in the mitochondria. Glutathione Peroxidase (EC 1.11.1.9), encoded by LOC108530299 or GPX4 or GPX1. PMID 10224163, 2377602, 3942774, 9837935.
- GSH + hepoxilin A3 <=> hepoxilin A3-c in the mitochondria. Glutathione Transferase (EC 2.5.1.18), encoded by LOC108523776 or GSTK1 or ENSRBIG00000037556 or GSTZ1. PMID 9755286.
- 12(S)-HPETE <=> hepoxilin A3 in the nucleus. Glutathione Peroxidase (EC 1.11.1.9), encoded by GPX4. PMID 10224163, 2377602, 3942774, 9837935.
- O2 + 2 5(S)-HETE => 2 leukotriene B4 in the nucleus. Arachidonate 12-Lipoxygenase (EC 1.13.11.31), no gene assigned. PMID 1326548, 7929234.
- O2 + 2 5(S)-HETE => 2 leukotriene B4 in the peroxisome. Arachidonate 12-Lipoxygenase (EC 1.13.11.31), no gene assigned. PMID 1326548, 7929234.